Lipoic Acid Metabolism (SMP0384279)

Organism: Escherichia coli W
Category: Metabolite Pathway / Metabolic
Propagated by homology from SMP0000793

Summary:
Lipoic acid metabolism starts with caprylic acid being introduced into the cytoplasm, however, no transporter has been identified yet. i) Once caprylic acid is in the cytoplasm, it can react with a holo-acp through an ATP-driven 2-acylglycerophosphoethanolamine acyltransferase/acyl-ACP synthetase resulting in pyrophosphate, AMP, and octanoyl-[acp]. The latter compound can also be obtained from palmitate biosynthesis. ii) Octanoyl-acp then interacts with a lipoyl-carrier protein L-lysine through an octanoyltransferase resulting in a hydrogen ion, a holo-acyl-acp, and an N6-(octanoyl)lysine. iii) N6-(octanoyl)lysine reacts with an S-adenosylmethionine, a sulfurated[sulfur carrier], and a reduced ferredoxin through a lipoate-protein ligase A, resulting in a 5-deoxyadenosine, an L-methionine, an unsulfurated [sulfur carrier], oxidized ferredoxin, and protein N6-(octanoyl)lysine. Caprylic acid can also interact with ATP and a lipoyl-carrier protein-L-lysine through a lipoate-protein ligase A resulting in an AMP, pyrophosphate, hydrogen ion, and protein N6-(octanoyl)lysine. The latter compound reacts with an S-adenosylmethionine, a sulfurated[sulfur carrier] and a reduced ferredoxin through a lipoate-protein ligase A, resulting in a 5-deoxyadenosine, an L-methionine, an unsulfurated [sulfur carrier], oxidized ferredoxin, and a protein N6-(octanoyl)lysine. R-Lipoic acid can be absorbed from the environment, as seen in studies by Morris TW. In this pathway, the lipoyl-protein ligase LplA utilizes pre-existing lipoate that has been imported from outside the cell, and thus catalyzes a salvage pathway. Lipoic acid interacts with ATP and hydrogen ion through a lipoyl-protein ligase A, resulting in a pyrophosphate and a lipoyl-AMP (lipoyl-adenylate). This compound then interacts with a lipoyl-carrier protein-L-lysine through a lipoate-protein ligase A resulting in an AMP, a hydrogen ion, and a protein N6-(lipoyl) lysine. It has been suggested that the conversion of octanoylated-domains into lipoylated ones described in this pathway may be a type of a repair pathway, activated only if the other lipoate biosynthetic pathways are malfunctioning.

Compounds and other labels in the diagram:
(R)-lipoic acid; 5'-Deoxyadenosine; a [lipoyl-carrier protein]-L-lysine; a holo-[acyl-carrier protein]; an unsulfurated [sulfur carrier]; a sulfurated [sulfur carrier]; Caprylic acid; Hydrogen Ion; L-Methionine; Lipoyl-AMP; Magnesium; Octanoyl-[acyl-carrier protein]; Oxidized ferredoxin; Protein N6-(lipoyl)lysine; Protein N6-(octanoyl)lysine; Reduced ferredoxin; S-Adenosylmethionine

References:
PMID 8002607, PMID 8206909, PMID 7610040, PMID 8300626, PMID 9278503, PMID 16738553, PMID 8444795, PMID 8905232